Valine, leucine and isoleucine biosynthesis - Pseudovibrio sp. FO-BEG1
KEGG pathway psf00290
Organism: Pseudovibrio sp. FO-BEG1 (Prokaryotes > Bacteria > Alphaproteobacteria > Pseudovibrio)
Projected from a reference pathway through KEGG orthologs, so not all of it need apply to this organism.
Class: Metabolism > Amino acid metabolism

## Valine/isoleucine biosynthesis, pyruvate => valine / 2-oxobutanoate => isoleucine (module M00019, complete in this genome)
Step 1: Pyruvate => (S)-2-Acetolactate. (S)-2-Acetolactate + CO2 <=> 2 Pyruvate (R00226, EC 2.2.1.6). Catalysed by acetolactate synthase I/II/III large subunit: PSE_0847, ilvG (PSE_1423), budB (PSE_2991), PSE_4203, PSE_p0001; acetolactate synthase I/III small subunit: PSE_4204.
Step 2: (S)-2-Acetolactate <=> 3-Hydroxy-3-methyl-2-oxobutanoic acid (R05071, EC 1.1.1.86). Catalysed by ketol-acid reductoisomerase: ilvC (PSE_4214).
Step 3: 3-Hydroxy-3-methyl-2-oxobutanoic acid <=> (R)-2,3-Dihydroxy-3-methylbutanoate. (R)-2,3-Dihydroxy-3-methylbutanoate + NADP+ <=> 3-Hydroxy-3-methyl-2-oxobutanoic acid + NADPH + H+ (R04440, EC 1.1.1.86). Catalysed by ketol-acid reductoisomerase: ilvC.
- Alternative to steps 2-3: (S)-2-Acetolactate => (R)-2,3-Dihydroxy-3-methylbutanoate. (R)-2,3-Dihydroxy-3-methylbutanoate + NADP+ <=> (S)-2-Acetolactate + NADPH + H+ (R04439, EC 1.1.1.86). Catalysed by ketol-acid reductoisomerase: ilvC.
Step 4: (R)-2,3-Dihydroxy-3-methylbutanoate => 3-Methyl-2-oxobutanoic acid. (R)-2,3-Dihydroxy-3-methylbutanoate <=> 3-Methyl-2-oxobutanoic acid + H2O (R04441, EC 4.2.1.9). Catalysed by dihydroxy-acid dehydratase: PSE_2510.
Step 5: 3-Methyl-2-oxobutanoic acid => L-Valine. L-Valine + 2-Oxoglutarate <=> 3-Methyl-2-oxobutanoic acid + L-Glutamate (R01214, EC 2.6.1.42). Catalysed by branched-chain amino acid aminotransferase: ilvE (PSE_2426), ilvE (PSE_4421).
Step 6: New starting compound: 2-Oxobutanoate => (S)-2-Aceto-2-hydroxybutanoate. Pyruvate + 2-Oxobutanoate <=> (S)-2-Aceto-2-hydroxybutanoate + CO2 (R08648, EC 2.2.1.6). Catalysed by acetolactate synthase I/II/III large subunit: PSE_0847, ilvG, budB, PSE_4203, PSE_p0001; acetolactate synthase I/III small subunit: PSE_4204.
Step 7: (S)-2-Aceto-2-hydroxybutanoate <=> (R)-3-Hydroxy-3-methyl-2-oxopentanoate (R05069, EC 1.1.1.86). Catalysed by ketol-acid reductoisomerase: ilvC.
Step 8: (R)-3-Hydroxy-3-methyl-2-oxopentanoate <=> (R)-2,3-Dihydroxy-3-methylpentanoate. (R)-2,3-Dihydroxy-3-methylpentanoate + NADP+ <=> (R)-3-Hydroxy-3-methyl-2-oxopentanoate + NADPH + H+ (R05068, EC 1.1.1.86). Catalysed by ketol-acid reductoisomerase: ilvC.
Step 9: (R)-2,3-Dihydroxy-3-methylpentanoate => (S)-3-Methyl-2-oxopentanoic acid. (R)-2,3-Dihydroxy-3-methylpentanoate <=> (S)-3-Methyl-2-oxopentanoic acid + H2O (R05070, EC 4.2.1.9). Catalysed by dihydroxy-acid dehydratase: PSE_2510.
Step 10: (S)-3-Methyl-2-oxopentanoic acid => L-Isoleucine. L-Isoleucine + 2-Oxoglutarate <=> (S)-3-Methyl-2-oxopentanoic acid + L-Glutamate (R02199, EC 2.6.1.42). Catalysed by branched-chain amino acid aminotransferase: ilvE.

## Leucine biosynthesis, 2-oxoisovalerate => 2-oxoisocaproate (module M00432, complete in this genome)
Step 1: 3-Methyl-2-oxobutanoic acid + Acetyl-CoA => alpha-Isopropylmalate. alpha-Isopropylmalate + CoA <=> Acetyl-CoA + 3-Methyl-2-oxobutanoic acid + H2O (R01213, EC 2.3.3.13). Catalysed by 2-isopropylmalate synthase: PSE_2664, leuA (PSE_4224).
Step 2: alpha-Isopropylmalate <=> (2R,3S)-3-Isopropylmalate. alpha-Isopropylmalate <=> 2-Isopropylmaleate + H2O (R03968, EC 4.2.1.33). Catalysed by 3-isopropylmalate/(R)-2-methylmalate dehydratase large subunit: PSE_0280; 3-isopropylmalate/(R)-2-methylmalate dehydratase small subunit: PSE_0546. Then: (2R,3S)-3-Isopropylmalate <=> 2-Isopropylmaleate + H2O (R04001, EC 4.2.1.33). Catalysed by 3-isopropylmalate/(R)-2-methylmalate dehydratase large subunit: PSE_0280; 3-isopropylmalate/(R)-2-methylmalate dehydratase small subunit: PSE_0546.
Step 3: (2R,3S)-3-Isopropylmalate => 4-Methyl-2-oxopentanoate. (2R,3S)-3-Isopropylmalate + NAD+ <=> (2S)-2-Isopropyl-3-oxosuccinate + NADH + H+ (R04426, EC 1.1.1.85). Catalysed by 3-isopropylmalate dehydrogenase: leuB (PSE_4909). Then: 4-Methyl-2-oxopentanoate + CO2 <=> (2S)-2-Isopropyl-3-oxosuccinate (R01652). Non-enzymatic.

## Isoleucine biosynthesis, pyruvate => 2-oxobutanoate (module M00535, partly present)
Step 1: Pyruvate => (R)-2-Methylmalate. Reaction R07399. No gene is listed for this step.
Step 2: (R)-2-Methylmalate => 2-Methylmaleate. (R)-2-Methylmalate <=> 2-Methylmaleate + H2O (R03896, EC 4.2.1.35). Catalysed by 3-isopropylmalate/(R)-2-methylmalate dehydratase large subunit: PSE_0280; 3-isopropylmalate/(R)-2-methylmalate dehydratase small subunit: PSE_0546.
Step 3: 2-Methylmaleate => D-erythro-3-Methylmalate. 2-Methylmaleate + H2O <=> D-erythro-3-Methylmalate (R03898, EC 4.2.1.35). Catalysed by 3-isopropylmalate/(R)-2-methylmalate dehydratase large subunit: PSE_0280; 3-isopropylmalate/(R)-2-methylmalate dehydratase small subunit: PSE_0546.
Step 4: D-erythro-3-Methylmalate => 2-Oxobutanoate. 2-Oxobutanoate + CO2 + NADH + H+ <=> D-erythro-3-Methylmalate + NAD+ (R00994, EC 1.1.1.85). Catalysed by 3-isopropylmalate dehydrogenase: leuB.

## Further reactions
- L-Threonine => 2-Oxobutanoate. L-Threonine <=> 2-Oxobutanoate + Ammonia (R00996, EC 4.3.1.19). Catalysed by threonine dehydratase: PSE_1254, PSE_1840, tdcB (PSE_3598), PSE_4131, ilvA (PSE_4894), tdcB (PSE_p0290).
- 3-Methyl-2-oxobutanoic acid => L-Valine. L-Valine + H2O + NAD+ <=> 3-Methyl-2-oxobutanoic acid + Ammonia + NADH + H+ (R01434, EC 1.4.1.9). Catalysed by leucine dehydrogenase: pdh (PSE_4814).
- (S)-3-Methyl-2-oxopentanoic acid => L-Isoleucine. L-Isoleucine + NAD+ + H2O <=> (S)-3-Methyl-2-oxopentanoic acid + Ammonia + NADH + H+ (R02196, EC 1.4.1.9). Catalysed by leucine dehydrogenase: pdh.
- L-Leucine <=> 4-Methyl-2-oxopentanoate. L-Leucine + H2O + NAD+ <=> 4-Methyl-2-oxopentanoate + Ammonia + NADH + H+ (R01088, EC 1.4.1.9). Catalysed by leucine dehydrogenase: pdh.
- L-Leucine <=> 4-Methyl-2-oxopentanoate. L-Leucine + 2-Oxoglutarate <=> 4-Methyl-2-oxopentanoate + L-Glutamate (R01090, EC 2.6.1.42). Catalysed by branched-chain amino acid aminotransferase: ilvE.

## Modules complete in this genome
- Valine/isoleucine biosynthesis, pyruvate => valine / 2-oxobutanoate => isoleucine (M00019)
- Isoleucine biosynthesis, threonine => 2-oxobutanoate => isoleucine (M00570)
- Leucine biosynthesis, 2-oxoisovalerate => 2-oxoisocaproate (M00432)
